Thymidylate biosynthesis in Agrococcus sp. SGAir0287

Genome GCF_005484985.1 (Actinomycetota); 4 of 7 orthologous groups present.

- Dcd, dCTP deaminase (COG0717; EC 3.5.4.13): C1N71_RS13775 (WP_137756933.1, 198 aa)
- Dut, dUTP pyrophosphatase (dUTPase) (COG0756; EC 3.6.1.23): C1N71_RS07900 (WP_137755890.1, 148 aa)
- ThyA, Thymidylate synthase (COG0207; EC 2.1.1.45): C1N71_RS09510 (WP_137756172.1, 265 aa)
- Tmk, Thymidylate kinase (COG0125; EC 2.7.4.9): C1N71_RS03240 (WP_137755100.1, 209 aa)
Not found in this genome: NrdD (COG1328), Dut2 (COG4508), ThyX (COG1351)
